L-threonine biosynthesis in Candidatus Thermokryptus mobilis

Class: Amino-acid biosynthesis. Proteins placed by automatic annotation (unreviewed entries).

Sub-pathway: L-threonine from L-aspartate
Step 3 of 5: homoserine dehydrogenase (EC 1.1.1.3). Genes: JGI1_00589 (A0A0S4MWC5)
  L-homoserine + NADP(+) = L-aspartate 4-semialdehyde + NADPH + H(+) [RHEA:15761]
Step 5 of 5: threonine synthase (EC 4.2.3.1). Genes: JGI1_00341 (A0A0S4MRU9)
  O-phospho-L-homoserine + H2O = L-threonine + phosphate [RHEA:10840]
